472077 targets
Arabidopsis lyrata, PlantRegMap

Method: promoter motif matches that lie in conserved elements or pass the FunTFBS conservation filter

Targets with a functional binding site (FunTFBS) (43):
322382, 327250, 330245, 338031, 353319, 472079, 472085, 472752, 474670, 475391, 475696, 477537, 477942, 479415, 482901, 483491, 483663, 483829, 485244, 485503, 487097, 489509, 489845, 490899, 491390,
492313, 493537, 494741, 495512, 495562, 891372, 895844, 907564, 907950, 923232, 928513, 928586, 935291, 939859, 943996, 948802, 951757, 951758

Targets with a motif in a conserved element (212):
482690, 470445, 321237, 339776, 480043, 477600, 473094, 487235, 488423, 478165, 484434, 490313, 484876, 328472, 315447, 319208, 482630, 914217, 947766, 896392, 926066, 482208, 479525, 480108, 935239,
316204, 349873, 480365, 471298, 490020, 330267, 490805, 919812, 888546, 489585, 486390, 485729, 938506, 475147, 484493, 328078, 471678, 918552, 902422, 481207, 918726, 488855, 950184, 343582, 935175,
919170, 952278, 928124, 496371, 927471, 471923, 477973, 477819, 319376, 481908, 311923, 486898, 494350, 488531, 485062, 488280, 486397, 485901, 492590, 926953, 926783, 910785, 890380, 944964, 489943,
931869, 923338, 332577, 359026, 923049, 495533, 921722, 489336, 488074, 495296, 333231, 895286, 487456, 938226, 473890, 935295, 344050, 911943, 922229, 356713, 470877, 492450, 942583, 477563, 482729,
492913, 476544, 476008, 912012, 948818, 329043, 344080, 493573, 490084, 489050, 497379, 909785, 951415, 900167, 922624, 929946, 479892, 908681, 480427, 321803, 901222, 923318, 488180, 949937, 332796,
495448, 922300, 935190, 317360, 934048, 471638, 893998, 493092, 477656, 917090, 479893, 479543, 927821, 312925, 919111, 941626, 481208, 908919, 485226, 495631, 950270, 951157, 939587, 476761, 484810,
355758, 496220, 937036, 892752, 494319, 920720, 926906, 321055, 314503, 488277, 481566, 488555, 927522, 495241, 930999, 491580, 480607, 485843, 312926, 906916, 487492, 478455, 484689, 941770, 935665,
890409, 486650, 496566, 488708, 918501, 487766, 903586, 471079, 477947, 888531, 488219, 483329, 327739, 941201, 488878, 495172, 947573, 358793, 951545, 904265, 474038, 939331, 923657, 927555, 496513,
473197, 347231, 476437, 489527, 351649, 482098, 479387, 926113, 493518, 315469, 495120, 921348
